One subsystem of EMBL GEMs Nocardia puris NBRC 108233, a genome-scale metabolic model of Nocardia puris NBRC 108233: 16 reactions and 13 genes.
The model file names no subsystems; reactions are grouped by the subsystem or pathway that their identifiers have in BiGG, VMH, KEGG or MetaCyc, so a group may be only a fragment of its pathway.

- Acetyl-CoA + L-Homoserine <=> CoA + O Acetyl L homoserine in the cytosol. Homoserine O trans acetylase (EC 2.3.1.31), encoded by WP_084538001.1.
- L-Cysteine + O Acetyl L homoserine => Acetate + L-Cystathionine + H+ in the cytosol. Metb1 (EC 2.5.1.48), no gene assigned.
- L-Cystathionine + H2O => L-Homocysteine + Ammonium + Pyruvate in the cytosol. Cystathionine b-lyase (EC 4.4.1.8), encoded by WP_067512370.1.
- S-Adenosyl-L-homocysteine + H2O <=> Adenosine + L-Homocysteine in the cytosol. Adenosylhomocysteinase (EC 3.3.1.1), encoded by WP_067514011.1.
- L-Homocysteine + L-Serine => L-Cystathionine + H2O in the cytosol. Cystathionine beta synthase (EC 4.2.1.22), encoded by WP_067508147.1 or WP_067508237.1.
- S-Adenosyl-L-methionine + L-Homocysteine => S-Adenosyl-L-homocysteine + H+ + L-Methionine in the cytosol. Homocysteine S-methyltransferase (EC 2.1.1.10), encoded by WP_067506053.1.
- S-Adenosyl-L-methionine + Cytosine <=> S-Adenosyl-L-homocysteine + H+ + 5-Methylcytosine in the cytosol. Cytosine 5 methyltransferase (EC 2.1.1.37), encoded by WP_084538238.1.
- ATP + H2O + L-Methionine => S-Adenosyl-L-methionine + Phosphate + Diphosphate in the cytosol. Methionine adenosyltransferase (EC 2.5.1.6), encoded by WP_067509613.1.
- Hydrogen peroxide + L-Methionine => H2O + L-Methionine Sulfoxide in the cytosol. Methionine oxidation (spontaneous), spontaneous (no gene).
- L-Methionine Sulfoxide + Reduced thioredoxin => H2O + L-Methionine + Oxidized thioredoxin in the cytosol. L-methionine-S-oxide reductase (EC 1.8.4.14), encoded by WP_067511305.1.
- Hydrogen peroxide + L-Methionine => H2O + L-methionine-R-sulfoxide in the cytosol. Methionine oxidation 2 (spontaneous), spontaneous (no gene).
- L-methionine-R-sulfoxide + Reduced thioredoxin => H2O + L-Methionine + Oxidized thioredoxin in the cytosol. L-methionine-R-sulfoxide reductase (EC 1.8.4.14), encoded by WP_067504361.1.
- 5-Methyltetrahydrofolate + L-Homocysteine => H+ + L-Methionine + 5,6,7,8-Tetrahydrofolate in the cytosol. Methionine synthase (EC 2.1.1.13), encoded by WP_067512254.1.
- L-Homoserine + Succinyl-CoA => CoA + O-Succinyl-L-homoserine in the cytosol. Homoserine O-succinyltransferase (EC 2.3.1.46), no gene assigned.
- L-Cysteine + O-Succinyl-L-homoserine => L-Cystathionine + H+ + Succinate in the cytosol. O-succinylhomoserine lyase (L-cysteine) (EC 2.5.1.48), encoded by WP_067508243.1 and WP_067511922.1.
- H2O + O-Succinyl-L-homoserine => 2-Oxobutanoate + H+ + Ammonium + Succinate in the cytosol. O succinylhomoserine lyase  elimination   reversible (EC 4.2.99.9), encoded by WP_067508243.1 and WP_067511922.1.

Subsystem: Methionine Metabolism